A KEGG organism pathway
Organism: Bacillus tropicus (Prokaryotes > Bacteria > Bacilli > Bacillus)
The steps and any description are KEGG's general ones. This genome's genes are matched to them by orthology.
Only part of this genome's gene assignments is listed here.

Genes:
ligA (FJR70_23505): NAD-dependent DNA ligase LigA [K01972; EC 6.5.1.2]
polA (FJR70_16670): DNA polymerase I [K02335; EC 2.7.7.7]
FJR70_05105: DNA helicase UvrD [K03657; EC 5.6.2.4]
pcrA (FJR70_23500): DNA helicase PcrA [K03657; EC 5.6.2.4]
FJR70_28345: ATP-dependent helicase [K03657; EC 5.6.2.4]
uvrA (FJR70_19955): excinuclease ABC subunit A [K03701]
uvrB (FJR70_19960): excinuclease ABC subunit B [K03702]
uvrC (FJR70_16365): excinuclease ABC subunit C [K03703]
mfd (FJR70_21930): transcription-repair coupling factor [K03723; EC 5.6.2.4]

Name of this pathway: Nucleotide excision repair - Bacillus tropicus
KEGG pathway btro03420
Class: Genetic Information Processing > Replication and repair
